Organism: Aspergillus heteromorphus CBS 117.55. Proteins placed by automatic annotation (unreviewed entries).

Member: enoyl-CoA hydratase 2 (EC 4.2.1.119); (3R)-hydroxyacyl-CoA dehydrogenase (EC 1.1.1.n12). Genes: BO70DRAFT_318981 (A0A317VRM7)
  a (3R)-3-hydroxyacyl-CoA = a (2E)-enoyl-CoA + H2O [RHEA:26526]
  a (3R)-3-hydroxyacyl-CoA + NAD(+) = a 3-oxoacyl-CoA + NADH + H(+) [RHEA:32711]
Other members. Genes: BO70DRAFT_360059 (A0A317WT75)

Pathway: fatty acid beta-oxidation (lipid metabolism) in Aspergillus heteromorphus CBS 117.55.
